Organism: Halostagnicola kamekurae. Proteins placed by automatic annotation (unreviewed entries).

Sub-pathway: 4-methyl-5-(2-phosphoethyl)-thiazole from 5-(2-hydroxyethyl)-4-methylthiazole
Step 1 of 1: hydroxyethylthiazole kinase (EC 2.7.1.50). Genes: thiM (SAMN04488556_0519, A0A1I6PFH5)
  5-(2-hydroxyethyl)-4-methylthiazole + ATP = 4-methyl-5-(2-phosphooxyethyl)-thiazole + ADP + H(+) [RHEA:24212]

Sub-pathway: thiamine phosphate from 4-amino-2-methyl-5-diphosphomethylpyrimidine and 4-methyl-5-(2-phosphoethyl)-thiazole
Step 1 of 1: thiamine phosphate synthase (EC 2.5.1.3). Genes: thiE (SAMN04488556_0518, A0A1I6PFU4)
  4-methyl-5-(2-phosphooxyethyl)-thiazole + 4-amino-2-methyl-5-(diphosphooxymethyl)pyrimidine + H(+) = thiamine phosphate + diphosphate [RHEA:22328]
  2-(2-carboxy-4-methylthiazol-5-yl)ethyl phosphate + 4-amino-2-methyl-5-(diphosphooxymethyl)pyrimidine + 2 H(+) = thiamine phosphate + CO2 + diphosphate [RHEA:47848]
  2-[(2R,5Z)-2-carboxy-4-methylthiazol-5(2H)-ylidene]ethyl phosphate + 4-amino-2-methyl-5-(diphosphooxymethyl)pyrimidine + 2 H(+) = thiamine phosphate + CO2 + diphosphate [RHEA:47844]

Sub-pathway: thiamine diphosphate from thiamine phosphate
Step 1 of 1: thiamine-phosphate kinase (EC 2.7.4.16). Genes: thiL (SAMN04488556_0626, A0A1I6PKJ1)
  thiamine phosphate + ATP = thiamine diphosphate + ADP [RHEA:15913]

Not placed at a step:
Member: tRNA uracil 4-sulfurtransferase (EC 2.8.1.4). Genes: thiI (SAMN04488556_1579, A0A1I6QUE3)
  [ThiI sulfur-carrier protein]-S-sulfanyl-L-cysteine + a uridine in tRNA + 2 reduced [2Fe-2S]-[ferredoxin] + ATP + H(+) = [ThiI sulfur-carrier protein]-L-cysteine + a 4-thiouridine in tRNA + 2 oxidized [2Fe-2S]-[ferredoxin] + AMP + diphosphate [RHEA:24176]
  [ThiS sulfur-carrier protein]-C-terminal Gly-Gly-AMP + S-sulfanyl-L-cysteinyl-[cysteine desulfurase] + AH2 = [ThiS sulfur-carrier protein]-C-terminal-Gly-aminoethanethioate + L-cysteinyl-[cysteine desulfurase] + A + AMP + 2 H(+) [RHEA:43340]
Member: phosphomethylpyrimidine synthase (EC 4.1.99.17). Genes: thiC (SAMN04488556_2306, A0A1I6RXZ0)
  5-amino-1-(5-phospho-beta-D-ribosyl)imidazole + S-adenosyl-L-methionine = 4-amino-2-methyl-5-(phosphooxymethyl)pyrimidine + CO + 5'-deoxyadenosine + formate + L-methionine + 3 H(+) [RHEA:24840]
Member: sulfide-dependent adenosine diphosphate thiazole synthase (EC 2.4.2.59). Genes: thi4 (SAMN04488556_2682, A0A1I6SHM1)
  hydrogen sulfide + glycine + NAD(+) = ADP-5-ethyl-4-methylthiazole-2-carboxylate + nicotinamide + 3 H2O + H(+) [RHEA:55704]

Pathway: thiamine diphosphate biosynthesis (cofactor biosynthesis) in Halostagnicola kamekurae.
